Organism: Desulfacinum infernum DSM 9756. Proteins placed by automatic annotation (unreviewed entries).

Sub-pathway: 1-deoxy-D-xylulose 5-phosphate from D-glyceraldehyde 3-phosphate and pyruvate
Step 1 of 1: 1-deoxy-D-xylulose-5-phosphate synthase (EC 2.2.1.7). Genes: dxs (SAMN02745206_02251, A0A1M5CR12)
  D-glyceraldehyde 3-phosphate + pyruvate + H(+) = 1-deoxy-D-xylulose 5-phosphate + CO2 [RHEA:12605]

Pathway: 1-deoxy-D-xylulose 5-phosphate biosynthesis (metabolic intermediate biosynthesis) in Desulfacinum infernum DSM 9756.
